MapMan bin: Protein homeostasis > ubiquitin-proteasome system > 26S proteasome > 20S core particle > alpha-type components > component alpha type-3
Species: Avicennia marina
Database: MapMan bin assignment (PLAZA 5.0)
Identifier: 19.2.5.1.1.3
Parent bin: Protein homeostasis > ubiquitin-proteasome system > 26S proteasome > 20S core particle > alpha-type components

Genes assigned to this bin (1):
- MSTRG.22455
